Pathway: D-Amino acid metabolism - Rossellomorea sedimentorum
KEGG pathway rsj00470
Organism: Rossellomorea sedimentorum (Prokaryotes > Bacteria > Bacilli > Rossellomorea)
Derived from the reference map by orthology, which does not show that the pathway is active here.
Only part of this genome's gene assignments is listed here.
Class: Metabolism > Metabolism of other amino acids

## Reactions
- D-Ornithine <=> 5-Amino-2-oxopentanoic acid. D-Ornithine + 2-Oxo acid <=> 5-Amino-2-oxopentanoic acid + D-Amino acid (R02459, EC 2.6.1.21). Catalysed by D-alanine transaminase: dat (V1502_16420).
- D-Arginine <=> 5-Guanidino-2-oxopentanoate. D-Arginine + 2-Oxo acid <=> 5-Guanidino-2-oxopentanoate + D-Amino acid (R02924, EC 2.6.1.21). Catalysed by D-alanine transaminase: dat.
- L-Alanine <=> D-Alanine (R00401, EC 5.1.1.1). Catalysed by alanine racemase: alr (V1502_01360).
- D-Alanine <=> Pyruvate. D-Alanine + 2-Oxoglutarate <=> Pyruvate + D-Glutamate (R01148, EC 2.6.1.21). Catalysed by D-alanine transaminase: dat.
- D-Alanine <=> Pyruvate. D-Amino acid + Pyruvate <=> 2-Oxo acid + D-Alanine (R01344, EC 2.6.1.21). Catalysed by D-alanine transaminase: dat.
- D-Glutamine => D-Glutamate. D-Glutamine + H2O <=> D-Glutamate + Ammonia (R01579, EC 3.5.1.2). Catalysed by glutaminase: glsA (V1502_06580); phosphoribosylformylglycinamidine synthase subunit PurQ / glutaminase: purQ (V1502_01840).
- D-Glutamate => UDP-N-acetylmuramoyl-L-alanyl-D-glutamate. ATP + UDP-N-acetylmuramoyl-L-alanine + D-Glutamate <=> ADP + Orthophosphate + UDP-N-acetylmuramoyl-L-alanyl-D-glutamate (R02783, EC 6.3.2.9). Catalysed by UDP-N-acetylmuramoylalanine--D-glutamate ligase: murD (V1502_06835).
- L-Glutamate <=> D-Glutamate (R00260, EC 5.1.1.3). Catalysed by glutamate racemase: racE (V1502_15630).
- D-Phenylalanine <=> Phenylpyruvate. D-Phenylalanine + 2-Oxoglutarate <=> Phenylpyruvate + D-Glutamate (R01582, EC 2.6.1.21). Catalysed by D-alanine transaminase: dat.
- LL-2,6-Diaminoheptanedioate <=> meso-2,6-Diaminoheptanedioate (R02735, EC 5.1.1.7). Catalysed by diaminopimelate epimerase: dapF (V1502_12745).
- meso-2,6-Diaminoheptanedioate => L-Lysine. meso-2,6-Diaminoheptanedioate <=> L-Lysine + CO2 (R00451, EC 4.1.1.20). Catalysed by diaminopimelate decarboxylase: lysA (V1502_13890).
- D-Lysine => 6-Amino-2-oxohexanoate. D-Lysine + 2-Oxo acid <=> 6-Amino-2-oxohexanoate + D-Amino acid (R02851, EC 2.6.1.21). Catalysed by D-alanine transaminase: dat.
